Purine metabolism - Solilutibacter oculi
KEGG pathway lue00230
Organism: Solilutibacter oculi (Prokaryotes > Bacteria > other Gammaproteobacteria > Solilutibacter)
Derived from the reference map by orthology, which does not show that the pathway is active here.
Only part of this genome's gene assignments is listed here.
Class: Metabolism > Nucleotide metabolism

## De novo purine biosynthesis, PRPP + glutamine => IMP (module M00048, complete in this genome)
1) 5-Phospho-alpha-D-ribose 1-diphosphate + L-Glutamine => 5-Phosphoribosylamine. 5-Phosphoribosylamine + Diphosphate + L-Glutamate <=> L-Glutamine + 5-Phospho-alpha-D-ribose 1-diphosphate + H2O (R01072, EC 2.4.2.14). Catalysed by amidophosphoribosyltransferase: DCD74_01815.
2) 5-Phosphoribosylamine => 5'-Phosphoribosylglycinamide. ATP + 5-Phosphoribosylamine + Glycine <=> ADP + Orthophosphate + 5'-Phosphoribosylglycinamide (R04144, EC 6.3.4.13). Catalysed by phosphoribosylamine---glycine ligase: DCD74_12160.
3) 5'-Phosphoribosylglycinamide => 5'-Phosphoribosyl-N-formylglycinamide. 10-Formyltetrahydrofolate + 5'-Phosphoribosylglycinamide <=> Tetrahydrofolate + 5'-Phosphoribosyl-N-formylglycinamide (R04325, EC 2.1.2.2). Catalysed by phosphoribosylglycinamide formyltransferase 1: DCD74_07700. Alternatively: Formate + ATP + 5'-Phosphoribosylglycinamide <=> ADP + Orthophosphate + 5'-Phosphoribosyl-N-formylglycinamide (R06974, EC 6.3.1.21). Catalysed by phosphoribosylglycinamide formyltransferase 2: DCD74_05615.
4) 5'-Phosphoribosyl-N-formylglycinamide => 2-(Formamido)-N1-(5'-phosphoribosyl)acetamidine. ATP + 5'-Phosphoribosyl-N-formylglycinamide + L-Glutamine + H2O <=> ADP + Orthophosphate + 2-(Formamido)-N1-(5'-phosphoribosyl)acetamidine + L-Glutamate (R04463, EC 6.3.5.3). Catalysed by phosphoribosylformylglycinamidine synthase: DCD74_08270.
5) 2-(Formamido)-N1-(5'-phosphoribosyl)acetamidine => Aminoimidazole ribotide. ATP + 2-(Formamido)-N1-(5'-phosphoribosyl)acetamidine <=> ADP + Orthophosphate + Aminoimidazole ribotide (R04208, EC 6.3.3.1). Catalysed by phosphoribosylformylglycinamidine cyclo-ligase: DCD74_07695.
6) Aminoimidazole ribotide => 5-Carboxyamino-1-(5-phospho-D-ribosyl)imidazole. ATP + Aminoimidazole ribotide + HCO3- <=> ADP + Orthophosphate + 5-Carboxyamino-1-(5-phospho-D-ribosyl)imidazole (R07404, EC 6.3.4.18). Catalysed by 5-(carboxyamino)imidazole ribonucleotide synthase: DCD74_07395.
7) 5-Carboxyamino-1-(5-phospho-D-ribosyl)imidazole <=> 1-(5-Phospho-D-ribosyl)-5-amino-4-imidazolecarboxylate (R07405, EC 5.4.99.18). Catalysed by 5-(carboxyamino)imidazole ribonucleotide mutase: purE (DCD74_07400).
8) 1-(5-Phospho-D-ribosyl)-5-amino-4-imidazolecarboxylate <=> 1-(5'-Phosphoribosyl)-5-amino-4-(N-succinocarboxamide)-imidazole. ATP + 1-(5-Phospho-D-ribosyl)-5-amino-4-imidazolecarboxylate + L-Aspartate <=> ADP + Orthophosphate + 1-(5'-Phosphoribosyl)-5-amino-4-(N-succinocarboxamide)-imidazole (R04591, EC 6.3.2.6). Catalysed by phosphoribosylaminoimidazole-succinocarboxamide synthase: DCD74_08645.
9) 1-(5'-Phosphoribosyl)-5-amino-4-(N-succinocarboxamide)-imidazole <=> 1-(5'-Phosphoribosyl)-5-amino-4-imidazolecarboxamide. 1-(5'-Phosphoribosyl)-5-amino-4-(N-succinocarboxamide)-imidazole <=> Fumarate + 1-(5'-Phosphoribosyl)-5-amino-4-imidazolecarboxamide (R04559, EC 4.3.2.2). Catalysed by adenylosuccinate lyase: DCD74_03815.
10) 1-(5'-Phosphoribosyl)-5-amino-4-imidazolecarboxamide => 1-(5'-Phosphoribosyl)-5-formamido-4-imidazolecarboxamide. 10-Formyltetrahydrofolate + 1-(5'-Phosphoribosyl)-5-amino-4-imidazolecarboxamide <=> Tetrahydrofolate + 1-(5'-Phosphoribosyl)-5-formamido-4-imidazolecarboxamide (R04560, EC 2.1.2.3). Catalysed by phosphoribosylaminoimidazolecarboxamide formyltransferase / IMP cyclohydrolase: purH (DCD74_12165).
11) 1-(5'-Phosphoribosyl)-5-formamido-4-imidazolecarboxamide <=> IMP. IMP + H2O <=> 1-(5'-Phosphoribosyl)-5-formamido-4-imidazolecarboxamide (R01127, EC 3.5.4.10). Catalysed by phosphoribosylaminoimidazolecarboxamide formyltransferase / IMP cyclohydrolase: purH.

## Guanine ribonucleotide biosynthesis, IMP => GDP,GTP (module M00050, complete in this genome)
1) IMP => Xanthosine 5'-phosphate. IMP + NAD+ + H2O <=> Xanthosine 5'-phosphate + NADH + H+ (R01130, EC 1.1.1.205). Catalysed by IMP dehydrogenase: DCD74_04290.
2) Xanthosine 5'-phosphate => GMP. ATP + Xanthosine 5'-phosphate + Ammonia <=> AMP + Diphosphate + GMP (R01230, EC 6.3.5.2). Catalysed by GMP synthase (glutamine-hydrolysing): DCD74_04285, DCD74_04930, DCD74_10765. Alternatively: ATP + Xanthosine 5'-phosphate + L-Glutamine + H2O <=> AMP + Diphosphate + GMP + L-Glutamate (R01231, EC 6.3.5.2). Catalysed by GMP synthase (glutamine-hydrolysing): DCD74_04285, DCD74_04930, DCD74_10765.
3) GMP <=> GDP. ATP + GMP <=> ADP + GDP (R00332, EC 2.7.4.8). Catalysed by guanylate kinase: DCD74_00175.
4) GDP <=> GTP. ATP + GDP <=> ADP + GTP (R00330, EC 2.7.4.6). Catalysed by nucleoside-diphosphate kinase: DCD74_04340.

## Adenine ribonucleotide biosynthesis, IMP => ADP,ATP (module M00049, complete in this genome)
1) IMP => N6-(1,2-Dicarboxyethyl)-AMP. GTP + IMP + L-Aspartate <=> GDP + Orthophosphate + N6-(1,2-Dicarboxyethyl)-AMP (R01135, EC 6.3.4.4). Catalysed by adenylosuccinate synthase: DCD74_05850.
2) N6-(1,2-Dicarboxyethyl)-AMP => AMP. N6-(1,2-Dicarboxyethyl)-AMP <=> Fumarate + AMP (R01083, EC 4.3.2.2). Catalysed by adenylosuccinate lyase: DCD74_03815.
3) AMP <=> ADP. ATP + AMP <=> 2 ADP (R00127, EC 2.7.4.3). Catalysed by adenylate kinase: DCD74_12415.
4) ADP <=> ATP. ATP + NDP <=> ADP + Nucleoside triphosphate (R00331, EC 2.7.4.6). Catalysed by nucleoside-diphosphate kinase: DCD74_04340.

## Deoxyribonucleotide biosynthesis, ADP/GDP/CDP/UDP => dATP/dGTP/dCTP/dUTP (module M00053, partly present)
1) ADP => dADP. dADP + Thioredoxin disulfide + H2O <=> Thioredoxin + ADP (R02017, EC 1.17.4.1). Catalysed by ribonucleoside-diphosphate reductase alpha chain: DCD74_08880.
2) dADP <=> dATP. ATP + dADP <=> ADP + dATP (R01137, EC 2.7.4.6). Catalysed by nucleoside-diphosphate kinase: DCD74_04340.
3) New starting compound: GDP => dGDP. dGDP + Thioredoxin disulfide + H2O <=> GDP + Thioredoxin (R02019, EC 1.17.4.1). Catalysed by ribonucleoside-diphosphate reductase alpha chain: DCD74_08880.
4) dGDP <=> dGTP. ATP + dGDP <=> ADP + dGTP (R01857, EC 2.7.4.6). Catalysed by nucleoside-diphosphate kinase: DCD74_04340.
5) New starting compound: CDP => dCDP. dCDP + Thioredoxin disulfide + H2O <=> Thioredoxin + CDP (R02024, EC 1.17.4.1). Catalysed by ribonucleoside-diphosphate reductase alpha chain: DCD74_08880.
6) dCDP => dCTP. ATP + dCDP <=> ADP + dCTP (R02326, EC 2.7.4.6). Catalysed by nucleoside-diphosphate kinase: DCD74_04340.
7) New starting compound: UDP => dUDP. dUDP + Thioredoxin disulfide + H2O <=> Thioredoxin + UDP (R02018, EC 1.17.4.1). Catalysed by ribonucleoside-diphosphate reductase alpha chain: DCD74_08880.
8) dUDP => dUTP. ATP + dUDP <=> ADP + dUTP (R02331, EC 2.7.4.6). Catalysed by nucleoside-diphosphate kinase: DCD74_04340.

## Adenine ribonucleotide degradation, AMP => Urate (module M00958, partly present)
1) AMP => IMP. Reaction R00181.
2) IMP => Inosine. IMP + H2O <=> Inosine + Orthophosphate (R01126, EC 3.1.3.5). Catalysed by 5'-nucleotidase: DCD74_03910; 5'/3'-nucleotidase: DCD74_05930.
3) From the substrate of step 1: AMP => Adenosine. AMP + H2O <=> Adenosine + Orthophosphate (R00183, EC 3.1.3.5). Catalysed by 5'-nucleotidase: DCD74_03910; 5'/3'-nucleotidase: DCD74_05930.
4) Adenosine => Inosine. Adenosine + H2O <=> Inosine + Ammonia (R01560, EC 3.5.4.4). Catalysed by purine-nucleoside/S-methyl-5'-thioadenosine phosphorylase / adenosine deaminase: pgeF (DCD74_08015).
5) Inosine <=> Hypoxanthine. Inosine + Orthophosphate <=> Hypoxanthine + alpha-D-Ribose 1-phosphate (R01863, EC 2.4.2.1). Catalysed by purine-nucleoside/S-methyl-5'-thioadenosine phosphorylase / adenosine deaminase: pgeF.
6) Hypoxanthine => Xanthine. Reaction R01768 or R01769.
7) Xanthine => Urate. Reaction R02103 or R02107.

## Guanine ribonucleotide degradation, GMP => Urate (module M00959, partly present)
1) GMP => Guanosine. GMP + H2O <=> Guanosine + Orthophosphate (R01227, EC 3.1.3.5). Catalysed by 5'-nucleotidase: DCD74_03910; 5'/3'-nucleotidase: DCD74_05930.
2) Guanosine <=> Guanine. Guanosine + Orthophosphate <=> Guanine + alpha-D-Ribose 1-phosphate (R02147, EC 2.4.2.1). Catalysed by purine-nucleoside/S-methyl-5'-thioadenosine phosphorylase / adenosine deaminase: pgeF.
3) Guanine => Xanthine. Reaction R01676.
4) Xanthine => Urate. Reaction R02103 or R02107.

## Further reactions
D-Ribose 5-phosphate => 5-Phospho-alpha-D-ribose 1-diphosphate. ATP + D-Ribose 5-phosphate <=> AMP + 5-Phospho-alpha-D-ribose 1-diphosphate (R01049, EC 2.7.6.1). Catalysed by ribose-phosphate pyrophosphokinase: DCD74_01420.
AMP => Adenine. AMP + H2O <=> Adenine + D-Ribose 5-phosphate (R00182, EC 3.2.2.4). Catalysed by pyrimidine/purine-5'-nucleotide nucleosidase: DCD74_07360.
Hypoxanthine => IMP. IMP + Diphosphate <=> Hypoxanthine + 5-Phospho-alpha-D-ribose 1-diphosphate (R01132, EC 2.4.2.8). Catalysed by hypoxanthine phosphoribosyltransferase: DCD74_03005.
dAMP <=> dADP. ATP + dAMP <=> ADP + dADP (R01547, EC 2.7.4.3). Catalysed by adenylate kinase: DCD74_12415.
dAMP <=> Deoxyadenosine. dAMP + H2O <=> Deoxyadenosine + Orthophosphate (R02088, EC 3.1.3.5). Catalysed by 5'-nucleotidase: DCD74_03910; 5'/3'-nucleotidase: DCD74_05930.
Adenosine <=> AMP. ATP + Adenosine <=> ADP + AMP (R00185, EC 2.7.1.20). Catalysed by adenosine kinase: DCD74_09010.
Adenosine <=> Adenine. Adenosine + Orthophosphate <=> Adenine + alpha-D-Ribose 1-phosphate (R01561, EC 2.4.2.1). Catalysed by purine-nucleoside/S-methyl-5'-thioadenosine phosphorylase / adenosine deaminase: pgeF.
Xanthine => Xanthosine 5'-phosphate. Xanthosine 5'-phosphate + Diphosphate <=> Xanthine + 5-Phospho-alpha-D-ribose 1-diphosphate (R02142, EC 2.4.2.8). Catalysed by hypoxanthine phosphoribosyltransferase: DCD74_03005.
Xanthosine 5'-phosphate => Xanthosine. Xanthosine 5'-phosphate + H2O <=> Xanthosine + Orthophosphate (R02719, EC 3.1.3.5). Catalysed by 5'-nucleotidase: DCD74_03910; 5'/3'-nucleotidase: DCD74_05930.
P1,P4-Bis(5'-adenosyl)tetraphosphate => ADP. P1,P4-Bis(5'-adenosyl)tetraphosphate + H2O <=> 2 ADP (R00125, EC 3.6.1.41). Catalysed by bis(5'-nucleosyl)-tetraphosphatase (symmetrical): DCD74_01045.
ATP => AMP. ATP + H2O <=> AMP + Diphosphate (R00087, EC 3.6.1.9). Catalysed by nucleoside triphosphate diphosphatase: DCD74_00975.
Guanine => GMP. GMP + Diphosphate <=> Guanine + 5-Phospho-alpha-D-ribose 1-diphosphate (R01229, EC 2.4.2.8). Catalysed by hypoxanthine phosphoribosyltransferase: DCD74_03005.
dGTP => dGMP. dGTP + H2O <=> dGMP + Diphosphate (R01855, EC 3.6.1.-). Catalysed by XTP/dITP diphosphohydrolase: rdgB (DCD74_00160).
dGMP <=> Deoxyguanosine. dGMP + H2O <=> Deoxyguanosine + Orthophosphate (R01968, EC 3.1.3.5). Catalysed by 5'-nucleotidase: DCD74_03910; 5'/3'-nucleotidase: DCD74_05930.
dGMP <=> dGDP. ATP + dGMP <=> ADP + dGDP (R02090, EC 2.7.4.8). Catalysed by guanylate kinase: DCD74_00175.
N6-Succino-2-amino-2'-deoxyadenylate => dZMP. N6-Succino-2-amino-2'-deoxyadenylate <=> dZMP + Fumarate (R12851, EC 4.3.2.2). Catalysed by adenylosuccinate lyase: DCD74_03815.
dZMP => dZDP. dZMP + ATP <=> dZDP + ADP (R12852, EC 2.7.4.8). Catalysed by guanylate kinase: DCD74_00175.
dZDP => dZTP. dZDP + ATP <=> dZTP + ADP (R12853, EC 2.7.4.6). Catalysed by nucleoside-diphosphate kinase: DCD74_04340.
GTP => GMP. GTP + H2O <=> GMP + Diphosphate (R00426, EC 3.6.1.9). Catalysed by nucleoside triphosphate diphosphatase: DCD74_00975.
GTP => Guanosine 3'-diphosphate 5'-triphosphate. ATP + GTP <=> AMP + Guanosine 3'-diphosphate 5'-triphosphate (R00429, EC 2.7.6.5). Catalysed by GTP pyrophosphokinase: relA (DCD74_00865); GTP diphosphokinase / guanosine-3',5'-bis(diphosphate) 3'-diphosphatase: DCD74_00185.
Guanosine 3'-diphosphate 5'-triphosphate <=> Guanosine 3',5'-bis(diphosphate). Guanosine 3'-diphosphate 5'-triphosphate + H2O <=> Guanosine 3',5'-bis(diphosphate) + Orthophosphate (R03409, EC 3.6.1.11, 3.6.1.40). Catalysed by exopolyphosphatase / guanosine-5'-triphosphate,3'-diphosphate pyrophosphatase: ppx (DCD74_02630).
Guanosine 3',5'-bis(diphosphate) <=> GDP. Guanosine 3',5'-bis(diphosphate) + H2O <=> GDP + Diphosphate (R00336, EC 3.1.7.2). Catalysed by GTP diphosphokinase / guanosine-3',5'-bis(diphosphate) 3'-diphosphatase: DCD74_00185.
IDP <=> ITP. ATP + IDP <=> ADP + ITP (R00722, EC 2.7.4.6). Catalysed by nucleoside-diphosphate kinase: DCD74_04340.
ITP => IMP. ITP + H2O <=> IMP + Diphosphate (R00720, EC 3.6.1.66). Catalysed by XTP/dITP diphosphohydrolase: rdgB; nucleoside triphosphate diphosphatase: DCD74_00975.
ADP-ribose => D-Ribose 5-phosphate. ADP-ribose + H2O <=> AMP + D-Ribose 5-phosphate (R01054, EC 3.6.1.13, 3.6.1.-). Catalysed by ADP-ribose diphosphatase: DCD74_01265; ADP compounds hydrolase: DCD74_00965.
alpha-D-Ribose 1-phosphate <=> D-Ribose 5-phosphate (R01057, EC 5.4.2.2). Catalysed by phosphomannomutase / phosphoglucomutase: DCD74_08420, DCD74_09425.
XTP => Xanthosine 5'-phosphate. XTP + H2O <=> Xanthosine 5'-phosphate + Diphosphate (R02720, EC 3.6.1.66). Catalysed by XTP/dITP diphosphohydrolase: rdgB.
dIDP <=> dITP. ATP + dIDP <=> ADP + dITP (R03530, EC 2.7.4.6). Catalysed by nucleoside-diphosphate kinase: DCD74_04340.
dITP => 2'-Deoxyinosine 5'-phosphate. dITP + H2O <=> 2'-Deoxyinosine 5'-phosphate + Diphosphate (R03531, EC 3.6.1.66). Catalysed by XTP/dITP diphosphohydrolase: rdgB.
3'-AMP => Adenosine. 3'-AMP + H2O <=> Adenosine + Orthophosphate (R01562, EC 3.1.3.6). Catalysed by 5'/3'-nucleotidase: DCD74_05930.
Guanosine 3'-phosphate => Guanosine. Guanosine 3'-phosphate + H2O <=> Guanosine + Orthophosphate (R02148, EC 3.1.3.6). Catalysed by 5'/3'-nucleotidase: DCD74_05930.

## Modules complete in this genome
De novo purine biosynthesis, PRPP + glutamine => IMP (M00048)
Adenine ribonucleotide biosynthesis, IMP => ADP,ATP (M00049)
Guanine ribonucleotide biosynthesis, IMP => GDP,GTP (M00050)
PRPP biosynthesis, ribose-5P => PRPP (M00005)
